Organism: Labilibaculum manganireducens. Proteins placed by automatic annotation (unreviewed entries).

Sub-pathway: (S)-malate from fumarate
Step 1 of 1: fumarate hydratase (EC 4.2.1.2). Genes: fumC (BZG01_11590, A0A2N3I7F3)
  (S)-malate = fumarate + H2O [RHEA:12460]

Sub-pathway: isocitrate from oxaloacetate
Step 2 of 2: aconitate hydratase (EC 4.2.1.3). Genes: leuC (BZG01_06555, A0A2N3IBK6), BZG01_03585 (A0A2N3IET3)
  citrate = D-threo-isocitrate [RHEA:10336]
Step 2 of 2: aconitate hydratase (EC 4.2.1.3); 2-methylisocitrate dehydratase (EC 4.2.1.99). Genes: BZG01_05270 (A0A2N3ID03)
  citrate = D-threo-isocitrate [RHEA:10336]
  (2S,3R)-3-hydroxybutane-1,2,3-tricarboxylate = 2-methyl-cis-aconitate + H2O [RHEA:17941]

Sub-pathway: succinate from succinyl-CoA (ligase route)
Step 1 of 1: succinate--CoA ligase (ADP-forming) (EC 6.2.1.5); succinate--CoA ligase (GDP-forming) (EC 6.2.1.4). Genes: sucD (BZG01_11235, A0A2N3I7R7), sucC (BZG01_11230, A0A2N3I7Z5)
  succinate + ATP + CoA = succinyl-CoA + ADP + phosphate [RHEA:17661]
  GTP + succinate + CoA = succinyl-CoA + GDP + phosphate [RHEA:22120]

Not placed at a step:
Other members. Genes: BZG01_15070 (A0A2N3I126), BZG01_03580 (A0A2N3IEP4)

Pathway: tricarboxylic acid cycle (carbohydrate metabolism) in Labilibaculum manganireducens.
